One subsystem of EMBL GEMs Acidovorax soli DSM 25157, a genome-scale metabolic model of Acidovorax soli DSM 25157: 31 reactions and 21 genes.
The model file names no subsystems; reactions are grouped by the subsystem or pathway that their identifiers have in BiGG, VMH, KEGG or MetaCyc, so a group may be only a fragment of its pathway.

1. Murein D,D-endopeptidase (murein5px4p) (periplasm)
   H2O + Two disacharide linked murein units, pentapeptide crosslinked tetrapeptide (A2pm->D-ala) (middle of chain) => Two linked disacharide pentapeptide and tetrapeptide murein units (uncrosslinked, middle of chain)  (periplasm)
   Genes: BLW02_RS00520 [WP_092696543_1] or WP_092700945.1

2. Murein D,D-endopeptidase (murein4px4px4p) (periplasm)
   H2O + Three disacharide linked murein units (tetrapeptide crosslinked tetrapeptide (A2pm->D-ala) & tetrapeptide corsslinked tetrapeptide (A2pm->D-ala)) (middle of chain) => Three disacharide linked murein units (tetrapeptide crosslinked tetrapeptide (A2pm->D-ala), one uncrosslinked tetrapaptide) (middle of chain)  (periplasm)
   Genes: BLW02_RS00520 [WP_092696543_1] or WP_092700945.1

3. Murein lytic transglycosylase (murein4px4p4p) (periplasm)
   Three disacharide linked murein units (tetrapeptide crosslinked tetrapeptide (A2pm->D-ala), one uncrosslinked tetrapaptide) (middle of chain) => N-Acetyl-D-glucosamine(anhydrous)N-Acetylmuramyl-tetrapeptide + Two disacharide linked murein units, tetrapeptide corsslinked tetrapeptide (A2pm->D-ala) (middle of chain)  (periplasm)
   Genes: BLW02_RS00320 [WP_092696511_1] or BLW02_RS06460 [WP_092697542_1] or WP_092697887.1 or BLW02_RS20315 [WP_092699340_1] or mltB [WP_092699891_1] or BLW02_RS15595 [WP_092700015_1]

4. N-Acetyl-D-glucosamine(anhydrous)N-Acetylmuramyl-tetrapeptide amidase (periplasm)
   N-Acetyl-D-glucosamine(anhydrous)N-Acetylmuramyl-tetrapeptide + H2O => L-alanine-D-glutamate-meso-2,6-diaminoheptanedioate-D-alanine + N-Acetyl-D-glucosamine(anhydrous)N-Acetylmuramic acid  (periplasm)
   Genes: BLW02_RS03580 [WP_092697069_1]

5. Tetrapeptide L,D-carboxypeptidase (periplasm)
   L-alanine-D-glutamate-meso-2,6-diaminoheptanedioate-D-alanine + H2O => L-alanine-D-glutamate-meso-2,6-diaminoheptanedioate + D-Alanine  (periplasm)

6. Tripeptide (LalaDgluMdap) transport via ABC system (periplasm)
   ATP [cytosol] + H2O [cytosol] + L-alanine-D-glutamate-meso-2,6-diaminoheptanedioate [periplasm] => L-alanine-D-glutamate-meso-2,6-diaminoheptanedioate [cytosol] + ADP [cytosol] + H+ [cytosol] + Phosphate [cytosol]

7. UDP-N-acetylmuramate:L-alanyl-gamma-D-glutamyl-meso-diaminopimelate ligase
   L-alanine-D-glutamate-meso-2,6-diaminoheptanedioate + ATP + UDP-N-acetylmuramate => ADP + H+ + Phosphate + UDP-N-acetylmuramoyl-L-alanyl-D-gamma-glutamyl-meso-2,6-diaminopimelate  (cytosol)
   Genes: mpl [WP_092696953_1]

8. GlcNAc-anhMurNAc transport in via proton symport (periplasm)
   N-Acetyl-D-glucosamine(anhydrous)N-Acetylmuramic acid [periplasm] + H+ [periplasm] => N-Acetyl-D-glucosamine(anhydrous)N-Acetylmuramic acid [cytosol] + H+ [cytosol]
   Genes: BLW02_RS13170 [WP_092699283_1]

9. N-Acetyl-D-glucosamine(anhydrous)N-Acetylmuramyl beta -1,4-N-acetylglucosaminidase
   N-Acetyl-D-glucosamine(anhydrous)N-Acetylmuramic acid + H2O => N-Acetyl-D-glucosamine + 1,6-anhydrous-N-Acetylmuramate  (cytosol)
   Genes: nagZ [WP_092697141_1]

10. N-acetylglucosamine kinase, EC 2.7.1.59
   N-Acetyl-D-glucosamine + ATP => N-Acetyl-D-glucosamine 6-phosphate + ADP + H+  (cytosol)

11. 1,6-anhydrous-N-Acetylmuramate kinase
   1,6-anhydrous-N-Acetylmuramate + ATP + H2O => N-acetylmuramate 6-phosphate + ADP + H+  (cytosol)
   Genes: BLW02_RS14135 [WP_092699632_1]

12. GlcNAc-anhMurNAc tetrapeptide transport in via proton symport (periplasm)
   N-Acetyl-D-glucosamine(anhydrous)N-Acetylmuramyl-tetrapeptide [periplasm] + H+ [periplasm] => N-Acetyl-D-glucosamine(anhydrous)N-Acetylmuramyl-tetrapeptide [cytosol] + H+ [cytosol]
   Genes: BLW02_RS13170 [WP_092699283_1]

13. N-Acetyl-D-glucosamine(anhydrous)N-Acetylmuramyl-tetrapeptide amidase
   N-Acetyl-D-glucosamine(anhydrous)N-Acetylmuramyl-tetrapeptide + H2O => L-alanine-D-glutamate-meso-2,6-diaminoheptanedioate-D-alanine + N-Acetyl-D-glucosamine(anhydrous)N-Acetylmuramic acid  (cytosol)
   Genes: ampD [WP_092696944_1]

14. Tetrapeptide L,D-carboxypeptidase
   L-alanine-D-glutamate-meso-2,6-diaminoheptanedioate-D-alanine + H2O => L-alanine-D-glutamate-meso-2,6-diaminoheptanedioate + D-Alanine  (cytosol)
   Genes: BLW02_RS01430 [WP_092696743_1]

15. UDP-N-acetylmuramate:L-alanyl-gamma-D-glutamyl-meso-diaminopimelate-D-alanine ligase
   L-alanine-D-glutamate-meso-2,6-diaminoheptanedioate-D-alanine + ATP + UDP-N-acetylmuramate => ADP + H+ + Phosphate + UDP-N-acetylmuramoyl-L-alanyl-D-gamma-glutamyl-meso-2,6-diaminopimelate-D-alanine  (cytosol)
   Genes: mpl [WP_092696953_1]

16. UDP-N-acetylmuramoyl-L-alanyl-D-gamma-glutamyl-meso-2,6-diaminopimelate-D-alanine L,D-carboxypeptidase
   H2O + UDP-N-acetylmuramoyl-L-alanyl-D-gamma-glutamyl-meso-2,6-diaminopimelate-D-alanine => D-Alanine + UDP-N-acetylmuramoyl-L-alanyl-D-gamma-glutamyl-meso-2,6-diaminopimelate  (cytosol)
   Genes: BLW02_RS01430 [WP_092696743_1]

17. N-Acetyl-D-glucosamine(anhydrous)N-Acetylmuramyl-tetrapeptide L,D-carboxypeptidase
   N-Acetyl-D-glucosamine(anhydrous)N-Acetylmuramyl-tetrapeptide + H2O => D-Alanine + N-Acetyl-D-glucosamine(anhydrous)N-Acetylmuramyl-tripeptide  (cytosol)
   Genes: BLW02_RS01430 [WP_092696743_1]

18. N-Acetyl-D-glucosamine(anhydrous)N-Acetylmuramyl-tripeptide amidase
   N-Acetyl-D-glucosamine(anhydrous)N-Acetylmuramyl-tripeptide + H2O => L-alanine-D-glutamate-meso-2,6-diaminoheptanedioate + N-Acetyl-D-glucosamine(anhydrous)N-Acetylmuramic acid  (cytosol)
   Genes: ampD [WP_092696944_1]

19. N-Acetyl-D-glucosamine(anhydrous)N-Acetylmuramyl-tripeptide beta -1,4-N-acetylglucosaminidase
   N-Acetyl-D-glucosamine(anhydrous)N-Acetylmuramyl-tripeptide + H2O => N-Acetyl-D-glucosamine + 1,6-anhydrous-N-Acetylmuramyl-tripeptide  (cytosol)
   Genes: nagZ [WP_092697141_1]

20. Anhydrous-N-Acetylmuramyl-tripeptide amidase
   1,6-anhydrous-N-Acetylmuramyl-tripeptide + H2O => L-alanine-D-glutamate-meso-2,6-diaminoheptanedioate + 1,6-anhydrous-N-Acetylmuramate  (cytosol)
   Genes: ampD [WP_092696944_1]

21. N-Acetyl-D-glucosamine(anhydrous)N-Acetylmuramyl-tetrapeptide beta -1,4-N-acetylglucosaminidase
   N-Acetyl-D-glucosamine(anhydrous)N-Acetylmuramyl-tetrapeptide + H2O => N-Acetyl-D-glucosamine + 1,6-anhydrous-N-Acetylmuramyl-tetrapeptide  (cytosol)
   Genes: nagZ [WP_092697141_1]

22. Anhydrous-N-Acetylmuramyl-tetrapeptide amidase
   1,6-anhydrous-N-Acetylmuramyl-tetrapeptide + H2O => L-alanine-D-glutamate-meso-2,6-diaminoheptanedioate-D-alanine + 1,6-anhydrous-N-Acetylmuramate  (cytosol)
   Genes: ampD [WP_092696944_1]

23. Anhydrous-N-Acetylmuramyl-tetrapeptide L,D-carboxypeptidase
   1,6-anhydrous-N-Acetylmuramyl-tetrapeptide + H2O => D-Alanine + 1,6-anhydrous-N-Acetylmuramyl-tripeptide  (cytosol)
   Genes: BLW02_RS01430 [WP_092696743_1]

24. Murein D,D-endopeptidase (murein4px4p) (periplasm)
   H2O + Two disacharide linked murein units, tetrapeptide corsslinked tetrapeptide (A2pm->D-ala) (middle of chain) => Two linked disacharide tetrapeptide murein units (uncrosslinked, middle of chain)  (periplasm)
   Genes: BLW02_RS00520 [WP_092696543_1] or WP_092700945.1

25. Murein lytic transglycosylase (murein4p4p) (periplasm)
   Two linked disacharide tetrapeptide murein units (uncrosslinked, middle of chain) => 2 N-Acetyl-D-glucosamine(anhydrous)N-Acetylmuramyl-tetrapeptide  (periplasm)
   Genes: BLW02_RS00320 [WP_092696511_1] or BLW02_RS06460 [WP_092697542_1] or WP_092697887.1 or BLW02_RS20315 [WP_092699340_1] or mltB [WP_092699891_1] or BLW02_RS15595 [WP_092700015_1]

26. Murein L,D-endopeptidase (murein3px3p) (periplasm)
   H2O + Two disacharide linked murein units, tripeptide crosslinked tripeptide (A2pm->A2pm) (middle of chain) => Two linked disacharide tripeptide murein units (uncrosslinked, middle of chain)  (periplasm)
   Genes: BLW02_RS02555 [WP_092696868_1] or BLW02_RS02560 [WP_092696869_1] or BLW02_RS04215 [WP_092697157_1] or BLW02_RS08315 [WP_092697890_1] or BLW02_RS14140 [WP_092699570_1] or BLW02_RS17245 [WP_092700794_1]

27. Murein lytic transglycosylase (murein3p3p) (periplasm)
   Two linked disacharide tripeptide murein units (uncrosslinked, middle of chain) => 2 N-Acetyl-D-glucosamine(anhydrous)N-Acetylmuramyl-tripeptide  (periplasm)
   Genes: BLW02_RS00320 [WP_092696511_1] or BLW02_RS06460 [WP_092697542_1] or WP_092697887.1 or BLW02_RS20315 [WP_092699340_1] or mltB [WP_092699891_1] or BLW02_RS15595 [WP_092700015_1]

28. N-Acetyl-D-glucosamine(anhydrous)N-Acetylmuramyl-tripeptide amidase (periplasm)
   N-Acetyl-D-glucosamine(anhydrous)N-Acetylmuramyl-tripeptide + H2O => L-alanine-D-glutamate-meso-2,6-diaminoheptanedioate + N-Acetyl-D-glucosamine(anhydrous)N-Acetylmuramic acid  (periplasm)
   Genes: BLW02_RS03580 [WP_092697069_1]

29. GlcNAc-anhMurNAc tripeptide transport in via proton symport (periplasm)
   N-Acetyl-D-glucosamine(anhydrous)N-Acetylmuramyl-tripeptide [periplasm] + H+ [periplasm] => N-Acetyl-D-glucosamine(anhydrous)N-Acetylmuramyl-tripeptide [cytosol] + H+ [cytosol]
   Genes: BLW02_RS13170 [WP_092699283_1]

30. Murein L,D-endopeptidase (murein5px3p) (periplasm)
   H2O + Two disacharide linked murein units, pentapeptide corsslinked tripeptide (A2pm->A2pm) (middle of chain) => Two linked disacharide pentapeptide and tripeptide murein units (uncrosslinked, middle of chain)  (periplasm)
   Genes: BLW02_RS02555 [WP_092696868_1] or BLW02_RS02560 [WP_092696869_1] or BLW02_RS04215 [WP_092697157_1] or BLW02_RS08315 [WP_092697890_1] or BLW02_RS14140 [WP_092699570_1] or BLW02_RS17245 [WP_092700794_1]

31. Murein lytic transglycosylase (murein4p3p) (periplasm)
   Two linked disacharide tetrapeptide and tripeptide murein units (uncrosslinked, middle of chain) => N-Acetyl-D-glucosamine(anhydrous)N-Acetylmuramyl-tripeptide + N-Acetyl-D-glucosamine(anhydrous)N-Acetylmuramyl-tetrapeptide  (periplasm)
   Genes: BLW02_RS00320 [WP_092696511_1] or BLW02_RS06460 [WP_092697542_1] or WP_092697887.1 or BLW02_RS20315 [WP_092699340_1] or mltB [WP_092699891_1] or BLW02_RS15595 [WP_092700015_1]

Subsystem: Murein Recycling